AGORA2 Bacteroides dorei CL02T00C15: Biotin metabolism
Organism: Bacteroides dorei CL02T00C15
17 reactions and 8 genes.

1. 8-amino-7-oxononanoate synthase (AOXSr), EC 2.3.1.47
   L-alanine + H+ + Pimeloyl-CoA <=> 8-Amino-7-oxononanoate + CO2 + CoA  (cytosol)
   MetaNetX MNXR733

2. adenosylmethionine-8-amino-7-oxononanoate transaminase (AMAOTr), EC 2.6.1.62
   8-Amino-7-oxononanoate + S-Adenosyl-L-methionine <=> S-Adenosyl-4-methylthio-2-oxobutanoate + 7,8-Diaminononanoate  (cytosol)
   Genes: 997875.3.82.peg
   MetaNetX MNXR700

3. dethiobiotin synthase (DBTS), EC 6.3.3.3
   ATP + CO2 + 7,8-Diaminononanoate => ADP + Dethiobiotin + 3 H+ + phosphate  (cytosol)
   Genes: 997875.3.78.peg
   MetaNetX MNXR1455

4. Biotin synthase (BTS4), EC 2.8.1.6
   S-Adenosyl-L-methionine + Dethiobiotin + Sulfur => Biotin + 5-Deoxyadenosine + H+ + L-methionine  (cytosol)
   Genes: 997875.3.83.peg
   MetaNetX MNXR81823

5. Biotin-amide amidohydrolase (BAAH)
   Biotin amide + H2O <=> Biotin + Ammonium  (cytosol)
   Genes: GKD17_RS01660 or HMPREF1063_RS13370

6. biotin-carboxyl-carrier-protein:carbon-dioxide ligase (ADP-forming) (BTNCLi)
   Holocarboxylase (biotin covalent bound to Lys residue of apoC) + ATP + Bicarbonate => ADP + Carboxybiotin-carboxyl-carrier protein + H+ + phosphate  (cytosol)
   Genes: unknown gene and HMPREF1063_RS13280 and HMPREF1063_RS13275 and unknown gene

7. Biotinidase (Biotin) (BTND1), EC 3.5.1.12
   Biocytin + H2O => Biotin + L-lysine  (cytosol)
   Genes: HMPREF1063_RS13370 or GKD17_RS01660
   MetaNetX MNXR96331

8. Malonyl-CoA methyltransferase BioC (MALCOAMT), EC 2.1.1.197
   S-Adenosyl-L-methionine + Malonyl-CoA => S-Adenosyl-L-homocysteine + Malonyl-CoA methyl ester  (cytosol)

9. Malonyl-CoA condensation catalyzed by FabH (MALCOACD)
   H+ + Malonyl-[acyl-carrier protein] + Malonyl-CoA methyl ester => 3-ketoglutaryl-ACP methyl ester + CO2 + CoA  (cytosol)

10. 3-ketoacyl-ACP-reductase (FabG) (3OAACPR1)
   3-ketoglutaryl-ACP methyl ester + H+ + NADPH => 3-hydroxyglutaryl-ACP methyl ester + NADP+  (cytosol)

11. 3-hydroxyacyl-ACP-dehydratase (FabZ) (3HACPR1)
   3-hydroxyglutaryl-ACP methyl ester => Enoylglutaryl-ACP methyl ester + H2O  (cytosol)

12. Enoyl-ACP-reductase (FabI) (EACPR1)
   Enoylglutaryl-ACP methyl ester + H+ + NADPH => Glutaryl-ACP methyl ester + NADP+  (cytosol)

13. Glutaryl-ACP condensation catalyzed by FabB or FabF (GACPCD)
   Glutaryl-ACP methyl ester + H+ + Malonyl-[acyl-carrier protein] => 3-ketopimeloyl-ACP methyl ester + acyl carrier protein + CO2  (cytosol)

14. 3-ketoacyl-ACP-reductase (FabG) (3OAACPR2)
   3-ketopimeloyl-ACP methyl ester + H+ + NADPH => 3-hydroxypimeloyl-ACP methyl ester + NADP+  (cytosol)

15. 3-hydroxyacyl-ACP-dehydratase (FabZ) (3HACPR2)
   3-hydroxypimeloyl-ACP methyl ester => Enoylpimeloyl-ACP methyl ester + H2O  (cytosol)

16. Enoyl-ACP-reductase (FabI) (EACPR2)
   Enoylpimeloyl-ACP methyl ester + H+ + NADPH => NADP+ + Pimeloyl-ACP methyl ester  (cytosol)

17. Cleavage of ester from pimeloyl-ACP methyl ester (BioH) (PMACPME), EC 3.1.1.85
   H2O + Pimeloyl-ACP methyl ester => H+ + methanol + Pimeloyl-ACP  (cytosol)
   Genes: 997875.3.80_7.peg